Solute transport > primary active transport > V-type ATPase complex > peripheral V1 subcomplex > subunit H
Chenopodium quinoa, MapMan bin assignment (MapMan store resource 546)

Identifier: 24.1.1.2.8
Parent bin: Solute transport > primary active transport > V-type ATPase complex > peripheral V1 subcomplex

Genes assigned to this bin (2):
- aur62000266-ra
- aur62006614-ra
